Pathway: Wnt signaling pathway - Styela clava (leathery sea squirt)
KEGG pathway sclv04310
Organism: Styela clava (leathery sea squirt) (Eukaryotes > Animals > other Chordates > Tunicates)
Projected from a reference pathway through KEGG orthologs, so not all of it need apply to this organism.
Class: Environmental Information Processing > Signal transduction

Wnt proteins are secreted morphogens that are required for basic developmental processes, such as cell-fate specification, progenitor-cell proliferation and the control of asymmetric cell division, in many different species and organs. There are at least three different Wnt pathways: the canonical pathway, the planar cell polarity (PCP) pathway and the Wnt/Ca2+ pathway. In the canonical Wnt pathway, the major effect of Wnt ligand binding to its receptor is the stabilization of cytoplasmic beta-catenin through inhibition of the bea-catenin degradation complex. Beta-catenin is then free to enter the nucleus and activate Wnt-regulated genes through its interaction with TCF (T-cell factor) family transcription factors and concomitant recruitment of coactivators. Planar cell polarity (PCP) signaling leads to the activation of the small GTPases RHOA (RAS homologue gene-family member A) and RAC1, which activate the stress kinase JNK (Jun N-terminal kinase) and ROCK (RHO-associated coiled-coil-containing protein kinase 1) and leads to remodelling of the cytoskeleton and changes in cell adhesion and motility. WNT-Ca2+ signalling is mediated through G proteins and phospholipases and leads to transient increases in cytoplasmic free calcium that subsequently activate the kinase PKC (protein kinase C) and CAMKII (calcium calmodulin mediated kinase II) and the phosphatase calcineurin.

[Interactions and regulation (reference wiring, genes placed by orthology)]
- 120347325 [PORCN] activates 120340200 [WNT2] group (120340200 [WNT2], 120340846 [WNT2], 120342891 [WNT2], 120342980 [WNT3], 120341826 [WNT4], 120339155 [WNT5], 120339182 [WNT5], 120339412 [WNT5], 120339470 [WNT5], 120339653 [WNT5], 120339773 [WNT5], 120340201 [WNT5], 120340202 [WNT5], 120329347 [WNT6], 120339692 [WNT7], 120329663 [WNT9], 120343519 [WNT10], 120336915 [WNT16], 120330262 [WNT1]).
- 120340200 [WNT2] group activates 120329295 [FZD2] group (120329295 [FZD2], 120335293 [FZD3], 120338346 [FZD4], 120330047 [FZD5_8], 120338224 [FZD9_10]) and 120330268 [LRP5_6]/120346322 [LRP5_6].
- 120330268 [LRP5_6]/120346322 [LRP5_6] binds 120329295 [FZD2] group.
- 120329295 [FZD2] group acts indirectly on 120328516 [DVL].
- 120328516 [DVL] inhibits 120325724 [GSK3B].
- 120328516 [DVL] binds 120338287 [CSNK2A]/120340872 [CSNK2A]/120341935 [CSNK2B].
- 120325724 [GSK3B] inhibits 120339862 [CTNNB1] by phosphorylation.
- 120339862 [CTNNB1] activates 120328830 [TCF7L2]/120347390 [TCF7L2].
- 120328830 [TCF7L2]/120347390 [TCF7L2] induces expression of 120347297 [JUN] and 120330681 [CCND2].
- 120341261 [SFRP2] group (120341261 [SFRP2], 120345354 [SFRP2], 120330001 [FRZB], 120344696 [SFRP4]) inhibits 120340200 [WNT2] group and 120329295 [FZD2] group.
- 120345472 [ZNRF3] inhibits 120329295 [FZD2] group.
- 120334980 [PKA] binds 120331823 [PSEN1]/120336598 [PSEN1].
- 120334980 [PKA] inhibits 120325724 [GSK3B].
- 120334980 [PKA] phosphorylates 120339862 [CTNNB1].
- 120331823 [PSEN1]/120336598 [PSEN1] activates 120339862 [CTNNB1].
- 120335478 [CSNK1A]/120338856 [CSNK1A] binds 120328636 [AXIN1] and 120339862 [CTNNB1].
- 120328636 [AXIN1] binds 120328516 [DVL], 120325724 [GSK3B], 120336871 [APC] and 120339862 [CTNNB1].
- 120336871 [APC] binds 120339862 [CTNNB1] and 120328516 [DVL].
- 120337389 [MAP3K7]/120337391 [MAP3K7] phosphorylates 120345775 [NLK].
- 120345775 [NLK] inhibits 120328830 [TCF7L2]/120347390 [TCF7L2] by phosphorylation.
- 120347059 [SIRT1] inhibits 120339862 [CTNNB1].
- 120327636 [RUVBL1] binds 120328830 [TCF7L2]/120347390 [TCF7L2] and 120339862 [CTNNB1].
- 120347761 [SMAD4] activates 120328830 [TCF7L2]/120347390 [TCF7L2].
- 120332138 [EP300] binds 120328830 [TCF7L2]/120347390 [TCF7L2].
- 120347777 [DKK1_2_4] inhibits 120330268 [LRP5_6]/120346322 [LRP5_6].
- 120335263 [NKD] activates 120328516 [DVL].
- 120335263 [NKD] inhibits 120328516 [DVL].
- 120328516 [DVL] acts indirectly on 120329443 [RAC1] group (120329443 [RAC1], 120329732 [RAC1], 120343527 [RAC1], 120337580 [RAC2]).
- 120328516 [DVL] binds 120325616 [VANGL] and 120339971 [PRICKLE].
- 120339971 [PRICKLE] binds 120325616 [VANGL].
- 120329443 [RAC1] group activates 120330741 [JNK].
- 120336871 [APC] binds 120347360 [SKP1].
- 120347360 [SKP1] binds 120338894 [TBL1].
- 120338894 [TBL1] binds 120336871 [APC].
- 120338894 [TBL1] ubiquitinates 120339862 [CTNNB1].
- 120340576 [SIAH1] binds 120325933 [CACYBP] and 120339862 [CTNNB1].
- 120325933 [CACYBP] binds 120347360 [SKP1].
- 120338929 [FBXW1_11] ubiquitinates 120339862 [CTNNB1].
- 120338929 [FBXW1_11] binds 120347360 [SKP1].
- 120347360 [SKP1] binds 120342615 [CUL1].
- 120342615 [CUL1] binds 120342351 [RBX1].
- 120335579 [CTBP] inhibits 120328830 [TCF7L2]/120347390 [TCF7L2].
- 120345280 [GRO]/120346225 [GRO] inhibits 120328830 [TCF7L2]/120347390 [TCF7L2].
- 120326040 [RHOA]/120330934 [RHOA] acts indirectly on 120330741 [JNK].
- 120326040 [RHOA]/120330934 [RHOA] dissociates from 120327300 [DAAM].
- 120326040 [RHOA]/120330934 [RHOA] activates 120346043 [ROCK2].
- 120327300 [DAAM] binds 120328516 [DVL].
- 120329295 [FZD2] group binds 120337109 [ROR1] and 120345573 [RYK].
- 120341845 [INVS] binds 120328516 [DVL].
- 120339155 [WNT5] group (120339155 [WNT5], 120339182 [WNT5], 120339412 [WNT5], 120339470 [WNT5], 120339653 [WNT5], 120339773 [WNT5], 120340201 [WNT5], 120340202 [WNT5]) activates 120329295 [FZD2] group.
- 120329295 [FZD2] group acts indirectly on 120325777 [PLCB]/120336098 [PLCB].
- 120325777 [PLCB]/120336098 [PLCB] is linked to 120347288 [CAMK2], 120347172 [PPP3C]/120337528 [PPP3R]/120343302 [PPP3R] and 120336786 [PRKCA]/120333729 [PRKCG] via Calcium cation.

[Genes]
- 120347325: protein-serine O-palmitoleoyltransferase porcupine-like [K00181; EC 2.3.1.250]
- 120330262: protein Wnt-1-like [K03209]
- 120340200: protein Wnt-5-like isoform X1 [K00182]
- 120340846: protein Wnt-2b-A-like isoform X1 [K00182]
- 120342891: protein Wnt-2b-A-like isoform X1 [K00182]
- 120342980: protein Wnt-3a-like isoform X1 [K00312]
- 120341826: protein Wnt-4-like [K00408]
- 120339155: protein Wnt-5-like [K00444]
- 120339182: protein Wnt-5-like [K00444]
- 120339412: protein Wnt-5-like [K00444]
- 120339470: protein wingless-like [K00444]
- 120339653: protein Wnt-5-like [K00444]
- 120339773: protein Wnt-5-like [K00444]
- 120340201: protein Wnt-5a-like [K00444]
- 120340202: protein Wnt-5-like [K00444]
- 120329347: uncharacterized protein LOC120329347 [K00445]
- 120339692: protein Wnt-7b-like [K00572]
- 120329663: uncharacterized protein LOC120329663 [K01064]
- 120343519: protein Wnt-10b-like [K01357]
- 120336915: protein wingless-like [K01558]
- 120347777: uncharacterized protein LOC120347777 [K02165]
- 120341261: secreted frizzled-related protein 2-like isoform X1 [K02176]
- 120345354: secreted frizzled-related protein 2-like isoform X1 [K02176]
- 120330001: secreted frizzled-related protein 3-like [K25481]
- 120344696: uncharacterized protein LOC120344696 isoform X1 [K02185]
- 120331689: leucine-rich repeat-containing G-protein coupled receptor 5-like [K04308]
- 120345472: E3 ubiquitin-protein ligase RNF43-like [K16273; EC 2.3.2.27]
- 120329295: frizzled-2-like [K02235]
- 120335293: LOW QUALITY PROTEIN: frizzled-2-like [K02329]
- 120338346: frizzled-4-like [K02354]
- 120330047: uncharacterized protein LOC120330047 isoform X1 [K02375]
- 120338224: LOW QUALITY PROTEIN: uncharacterized protein LOC120338224 [K02842]
- 120330268: low-density lipoprotein receptor-related protein 6-like isoform X1 [K03068]
- 120346322: low-density lipoprotein receptor-related protein 6-like [K03068]
- 120328516: segment polarity protein dishevelled homolog DVL-3-like isoform X1 [K02353]
- 120338287: casein kinase II subunit alpha-like [K03097; EC 2.7.11.1]
- 120340872: casein kinase II subunit alpha isoform X1 [K03097; EC 2.7.11.1]
- 120341935: casein kinase II subunit beta [K03115]
- 120335263: protein naked cuticle homolog 1-like [K03213]
- 120325724: glycogen synthase kinase-3 beta-like [K03083; EC 2.7.11.26]
- 120339862: catenin beta-1-like [K02105]
- 120328636: LOW QUALITY PROTEIN: axin-1-like [K02157]
- 120336871: adenomatous polyposis coli homolog [K02085]
- 120335478: casein kinase I-like [K08957; EC 2.7.11.1]
- 120338856: casein kinase I [K08957; EC 2.7.11.1]
- 120328830: transcription factor 7-like 1-D [K04491]
- 120347390: transcription factor 7-like 1-D [K04491]
- 120326854: protein chibby homolog 1-like [K23402]
- 120330114: colorectal mutant cancer protein-like isoform X1 [K26734]
- 120347059: NAD-dependent protein deacetylase sirtuin-1-like [K11411; EC 2.3.1.286]
- 120335579: C-terminal-binding protein 1-like [K04496; EC 1.1.1.428]
- 120345280: transducin-like enhancer protein 4 [K04497]
- 120346225: transducin-like enhancer protein 4 isoform X1 [K04497]
- 120332138: CREB-binding protein-like isoform X1 [K04498; EC 2.3.1.48]
- 120327636: ruvB-like 1 [K04499; EC 5.6.2.4]
- 120347761: mothers against decapentaplegic homolog 4-like [K04501]
- 120347798: mothers against decapentaplegic homolog 3-like [K23605]
- 120337389: mitogen-activated protein kinase kinase kinase 7-like isoform X1 [K04427; EC 2.7.11.25]
- 120337391: mitogen-activated protein kinase kinase kinase 7-like isoform X1 [K04427; EC 2.7.11.25]
- 120345775: serine/threonine-protein kinase NLK-like [K04468; EC 2.7.11.24]
- 120347297: transcription factor AP-1-like [K04448]
- 120330681: G1/S-specific cyclin-D2-like [K10151]
- 120331823: presenilin-1-like [K04505; EC 3.4.23.-]
- 120336598: presenilin-1-like [K04505; EC 3.4.23.-]
- 120334980: cAMP-dependent protein kinase catalytic subunit beta-like [K04345; EC 2.7.11.11]
- 120340576: E3 ubiquitin-protein ligase SIAH1A-like [K04506; EC 2.3.2.27]
- 120325933: calcyclin-binding protein-like [K04507]
- 120347360: S-phase kinase-associated protein 1 [K03094]
- 120338894: F-box-like/WD repeat-containing protein TBL1XR1 [K04508]
- 120338929: beta-TrCP-like [K03362]
- 120342615: LOW QUALITY PROTEIN: cullin-1-like [K03347]
- 120342351: RING-box protein 1 [K03868; EC 2.3.2.32]
- 120346250: cadherin EGF LAG seven-pass G-type receptor 2-like [K04600]
- 120325616: vang-like protein 2 isoform X1 [K04510]
- 120339971: uncharacterized protein LOC120339971 isoform X1 [K04511]
- 120341845: LOW QUALITY PROTEIN: inversin-like [K19626]
- 120327300: disheveled-associated activator of morphogenesis 2-like isoform X1 [K04512]
- 120326040: transforming protein RhoA [K04513]
- 120330934: rho-related GTP-binding protein RhoA-A-like [K04513]
- 120346043: rho-associated protein kinase 2-like isoform X1 [K17388; EC 2.7.11.39]
- 120329443: ras-related protein Rac1 [K04392]
- 120329732: ras-related C3 botulinum toxin substrate 1-like [K04392]
- 120343527: ras-related C3 botulinum toxin substrate 1-like [K04392]
- 120337580: ras-related C3 botulinum toxin substrate 2-like [K07860]
- 120330741: mitogen-activated protein kinase 8-like [K04440; EC 2.7.11.24]
- 120337109: inactive tyrosine-protein kinase transmembrane receptor ROR1-like [K05122; EC 2.7.10.1]
- 120345573: tyrosine-protein kinase RYK-like [K05128; EC 2.7.10.1]
- 120325777: 1-phosphatidylinositol 4,5-bisphosphate phosphodiesterase beta-1-like isoform X1 [K05858; EC 3.1.4.11]
- 120336098: 1-phosphatidylinositol 4,5-bisphosphate phosphodiesterase beta-4-like [K05858; EC 3.1.4.11]
- 120347288: calcium/calmodulin-dependent protein kinase type II delta chain-like isoform X1 [K04515; EC 2.7.11.17]
- 120347172: serine/threonine-protein phosphatase 2B catalytic subunit alpha isoform-like isoform X1 [K04348; EC 3.1.3.16]
- 120337528: calcineurin subunit B type 1-like [K06268]
- 120343302: calcineurin subunit B type 1 [K06268]
- 120336786: protein kinase C alpha type-like isoform X1 [K02677; EC 2.7.11.13]
- 120333729: calcium-independent protein kinase C-like isoform X1 [K19663; EC 2.7.11.13]
